Amino sugar and nucleotide sugar metabolism - Desulfosarcina widdelii
KEGG pathway dwd00520
Organism: Desulfosarcina widdelii (Prokaryotes > Bacteria > Thermodesulfobacteriota > Desulfosarcina)
The steps and any description are KEGG's general ones. This genome's genes are matched to them by orthology.
Class: Metabolism > Glycan biosynthesis and metabolism

[UDP-MurNAc biosynthesis, Fru-6P => UDP-MurNAc (module M00995, complete in this genome)]
1. D-Fructose 6-phosphate => D-Glucosamine 6-phosphate. L-Glutamine + D-Fructose 6-phosphate <=> L-Glutamate + D-Glucosamine 6-phosphate (R00768, EC 2.6.1.16). Catalysed by glutamine---fructose-6-phosphate transaminase (isomerizing): DSCW_63340.
2. D-Glucosamine 6-phosphate <=> alpha-D-Glucosamine 1-phosphate. alpha-D-Glucosamine 1-phosphate <=> D-Glucosamine 6-phosphate (R02060, EC 5.4.2.10). Catalysed by phosphoglucosamine mutase: glmM (DSCW_09740).
3. alpha-D-Glucosamine 1-phosphate => N-Acetyl-alpha-D-glucosamine 1-phosphate. Acetyl-CoA + alpha-D-Glucosamine 1-phosphate <=> CoA + N-Acetyl-alpha-D-glucosamine 1-phosphate (R05332, EC 2.3.1.157). Catalysed by bifunctional UDP-N-acetylglucosamine pyrophosphorylase / glucosamine-1-phosphate N-acetyltransferase: DSCW_09710, DSCW_13710.
4. N-Acetyl-alpha-D-glucosamine 1-phosphate => UDP-N-acetyl-alpha-D-glucosamine. UTP + N-Acetyl-alpha-D-glucosamine 1-phosphate <=> Diphosphate + UDP-N-acetyl-alpha-D-glucosamine (R00416, EC 2.7.7.23). Catalysed by bifunctional UDP-N-acetylglucosamine pyrophosphorylase / glucosamine-1-phosphate N-acetyltransferase: DSCW_09710, DSCW_13710.
5. UDP-N-acetyl-alpha-D-glucosamine => UDP-N-acetyl-3-(1-carboxyvinyl)-D-glucosamine. Phosphoenolpyruvate + UDP-N-acetyl-alpha-D-glucosamine <=> UDP-N-acetyl-3-(1-carboxyvinyl)-D-glucosamine + Orthophosphate (R00660, EC 2.5.1.7). Catalysed by UDP-N-acetylglucosamine 1-carboxyvinyltransferase: murAA (DSCW_62810).
6. UDP-N-acetyl-3-(1-carboxyvinyl)-D-glucosamine => UDP-N-acetylmuramate. UDP-N-acetylmuramate + NAD+ <=> UDP-N-acetyl-3-(1-carboxyvinyl)-D-glucosamine + NADH + H+ (R03191, EC 1.3.1.98). Catalysed by UDP-N-acetylmuramate dehydrogenase: murB (DSCW_31670). Alternatively: UDP-N-acetylmuramate + NADP+ <=> UDP-N-acetyl-3-(1-carboxyvinyl)-D-glucosamine + NADPH + H+ (R03192, EC 1.3.1.98). Catalysed by UDP-N-acetylmuramate dehydrogenase: murB.

[UDP-Glc biosynthesis, Glc => UDP-Glc (module M00549, complete in this genome)]
1. alpha-D-Glucose => alpha-D-Glucose 6-phosphate. ATP + alpha-D-Glucose <=> ADP + alpha-D-Glucose 6-phosphate (R01786, EC 2.7.1.2). Catalysed by glucokinase: glk (DSCW_64830).
2. alpha-D-Glucose 6-phosphate <=> D-Glucose 1-phosphate. D-Glucose 1-phosphate <=> alpha-D-Glucose 6-phosphate (R00959, EC 5.4.2.2). Catalysed by phosphoglucomutase: pmm (DSCW_31610).
3. D-Glucose 1-phosphate <=> UDP-glucose. UTP + D-Glucose 1-phosphate <=> Diphosphate + UDP-glucose (R00289, EC 2.7.7.9). Catalysed by UTP--glucose-1-phosphate uridylyltransferase: gtaB (DSCW_09190), DSCW_42610, DSCW_56030.

[UDP-GlcA/GalA biosynthesis, UDP-Glc => UDP-GlcA => UDP-GalA (module M00999, complete in this genome)]
1. UDP-glucose => UDP-glucuronate. UDP-glucose + H2O + 2 NAD+ <=> UDP-glucuronate + 2 NADH + 2 H+ (R00286, EC 1.1.1.22). Catalysed by UDPglucose 6-dehydrogenase: ugd (DSCW_03500), DSCW_50890.
2. UDP-glucuronate <=> UDP-D-galacturonate (R01385, EC 5.1.3.6). Catalysed by UDP-glucuronate 4-epimerase: uge (DSCW_03430).

[Further reactions]
- UDP-glucuronate => UDP-D-xylose. UDP-glucuronate <=> UDP-D-xylose + CO2 (R01384, EC 4.1.1.35). Catalysed by UDP-glucuronate decarboxylase: DSCW_50900.
- D-Fructose 6-phosphate <=> D-Mannose 6-phosphate. D-Mannose 6-phosphate <=> D-Fructose 6-phosphate (R00772, EC 5.3.1.8). Catalysed by mannose-6-phosphate isomerase: DSCW_10880.
- UDP-glucose <=> UDP-alpha-D-galactose (R00291, EC 5.1.3.2). Catalysed by UDP-glucose 4-epimerase: DSCW_04440, DSCW_37550, DSCW_53650.
- UDP-N-acetyl-alpha-D-glucosamine <=> UDP-N-acetyl-D-galactosamine (R00418, EC 5.1.3.7). Catalysed by UDP-N-acetylglucosamine/UDP-N-acetyl-alpha-D-glucosaminouronate 4-epimerase: DSCW_66420.
- UDP-N-acetyl-alpha-D-glucosamine <=> UDP-N-acetyl-D-mannosamine (R00420, EC 5.1.3.14). Catalysed by UDP-N-acetylglucosamine 2-epimerase (non-hydrolysing): DSCW_50490.
- Chitin => N-Acetyl-D-glucosamine. Chitin + H2O <=> N-Acetyl-D-glucosamine + Chitin (R01206, EC 3.2.1.14). Catalysed by chitinase: DSCW_13300, DSCW_24510.
- Chitin => Chitobiose. Chitin + H2O <=> Chitobiose + Chitin (R02334, EC 3.2.1.14). Catalysed by chitinase: DSCW_13300, DSCW_24510.
- Chitobiose => N-Acetyl-D-glucosamine. Chitobiose + H2O <=> 2 N-Acetyl-D-glucosamine (R00022, EC 3.2.1.52). Catalysed by beta-N-acetylhexosaminidase: DSCW_64520.
- alpha-D-Glucose 6-phosphate <=> beta-D-Fructose 6-phosphate (R02740, EC 5.3.1.9). Catalysed by glucose-6-phosphate isomerase: pgi (DSCW_10160).
- alpha-D-Glucose 6-phosphate <=> D-Fructose 6-phosphate (R13199, EC 5.3.1.9). Catalysed by glucose-6-phosphate isomerase: pgi.
- D-Glucose 1-phosphate <=> CDP-glucose. CTP + D-Glucose 1-phosphate <=> Diphosphate + CDP-glucose (R00956, EC 2.7.7.33). Catalysed by glucose-1-phosphate cytidylyltransferase: DSCW_50910.
- D-Glucose 1-phosphate => dTDP-glucose. dTTP + D-Glucose 1-phosphate <=> Diphosphate + dTDP-glucose (R02328, EC 2.7.7.24). Catalysed by glucose-1-phosphate thymidylyltransferase: DSCW_04290.
- D-Mannose => D-Mannose 6-phosphate. Protein N(pi)-phospho-L-histidine + D-Mannose <=> Protein histidine + D-Mannose 6-phosphate (R02630, EC 2.7.1.191). Catalysed by mannose PTS system EIIA component: DSCW_12700.
- D-Fructose => D-Fructose 6-phosphate. ATP + D-Fructose <=> ADP + D-Fructose 6-phosphate (R00760, EC 2.7.1.4). Catalysed by fructokinase: scrK (DSCW_13110).

[Modules complete in this genome]
- UDP-Glc biosynthesis, Glc => UDP-Glc (M00549)
- UDP-GlcNAc biosynthesis, prokaryotes, Fru-6P => UDP-GlcNAc (M00909)
- UDP-MurNAc biosynthesis, Fru-6P => UDP-MurNAc (M00995)
- UDP-GlcA/GalA biosynthesis, UDP-Glc => UDP-GlcA => UDP-GalA (M00999)
